A KEGG organism pathway
Organism: Fulvia fulva (Eukaryotes > Fungi > Ascomycetes > Dothideomycetes)
Projected from a reference pathway through KEGG orthologs, so not all of it need apply to this organism.

Interactions and regulation (reference wiring, genes placed by orthology)
  Key: -> activation, -| inhibition, => induced expression, =| repressed expression, --- binding, -+- dissociation, ..> indirect effect, -/- lost interaction, ... state change.
  D-Glucose is linked to CLAFUR5_03341 [GNAI]/CLAFUR5_00774 [GNAI] (relation type not given)
  CLAFUR5_03341 [GNAI]/CLAFUR5_00774 [GNAI] -> CLAFUR5_09384 [adenylate cyclase]
  CLAFUR5_09657 [KRAS]/CLAFUR5_11494 [KRAS]/CLAFUR5_13013 [KRAS] -> CLAFUR5_09384 [adenylate cyclase]
  CLAFUR5_04327 [HRAD1] --- CLAFUR5_00170 [HRAD17]
  the complex of CLAFUR5_04493 [MAD2] + CLAFUR5_08825 [MAD1] -| the complex of CLAFUR5_13253 [APC1] group (CLAFUR5_13253 [APC1], CLAFUR5_13189 [APC2], CLAFUR5_05544 [APC3], CLAFUR5_03037 [APC4], CLAFUR5_06973 [APC6], CLAFUR5_06926 [APC8], CLAFUR5_02759 [APC10], CLAFUR5_02087 [APC11]) + CLAFUR5_04371 [CDC20]
  CLAFUR5_05816 [PKA]/CLAFUR5_06570 [PKA] -| CLAFUR5_02813 [MSN2_4] (phosphorylation)
  CLAFUR5_05816 [PKA]/CLAFUR5_06570 [PKA] -> CLAFUR5_09583 [EFG1] (phosphorylation)
  CLAFUR5_09402 [SWE1] -| CLAFUR5_00088 [CDC28] (phosphorylation)
  CLAFUR5_01701 [ESP1] -| the complex of CLAFUR5_05672 [SMC3] + CLAFUR5_02212 [SMC1] + CLAFUR5_02081 [REC8] + CLAFUR5_03308 [STAG1_2]; CLAFUR5_01754 [CDC14]
  CLAFUR5_01754 [CDC14] -> CLAFUR5_00088 [CDC28] (indirect effect)
  CLAFUR5_01701 [ESP1] -| the complex of CLAFUR5_05672 [SMC3] + CLAFUR5_02212 [SMC1] + CLAFUR5_02081 [REC8] + CLAFUR5_03308 [STAG1_2]
  CLAFUR5_05816 [PKA]/CLAFUR5_06570 [PKA] -| CLAFUR5_00589 [RIM15] (phosphorylation)
  CLAFUR5_00088 [CDC28] -> CLAFUR5_12236 [CDC6] (phosphorylation)
  CLAFUR5_12236 [CDC6] --- CLAFUR5_01631 [ORC1] group (CLAFUR5_01631 [ORC1], CLAFUR5_06660 [ORC2], CLAFUR5_08612 [ORC3], CLAFUR5_08477 [ORC4], CLAFUR5_02689 [ORC5], CLAFUR5_07078 [ORC6])
  CLAFUR5_01631 [ORC1] group --- CLAFUR5_06823 [MCM5] group (CLAFUR5_06823 [MCM5], CLAFUR5_12450 [MCM7], CLAFUR5_09198 [MCM4], CLAFUR5_09796 [MCM2], CLAFUR5_02672 [MCM3], CLAFUR5_10903 [MCM6])
  CLAFUR5_00456 [IME2] -> CLAFUR5_08654 [NDT80] (phosphorylation)
  the complex of CLAFUR5_07742 [PPP2R5] + CLAFUR5_01654 [PPP2R1]/CLAFUR5_11102 [PPP2C] -> CLAFUR5_02081 [REC8] (indirect effect)
  CLAFUR5_04553 [CDC45] --- CLAFUR5_06823 [MCM5] group
  the complex of CLAFUR5_09740 [CDC7] + CLAFUR5_00697 [DBF4] -> CLAFUR5_06823 [MCM5] group (phosphorylation)

Genes
  CLAFUR5_10283: Serine/threonine-protein kinase tor2 [K07203; EC 2.7.11.1]
  CLAFUR5_00088: Cyclin-dependent kinase 1 [K04563; EC 2.7.11.22]
  CLAFUR5_03483: High-affinity glucose transporter ght2 [K08139]
  CLAFUR5_10568: High-affinity fructose transporter [K08139]
  CLAFUR5_12700: High-affinity fructose transporter ght6 [K08139]
  CLAFUR5_13916: High-affinity fructose transporter ght6 [K08139]
  CLAFUR5_04569: Sucrose non-fermenting protein kinase 1 [K12761; EC 2.7.11.1]
  CLAFUR5_03341: Guanine nucleotide-binding protein alpha-3 subunit [K04630]
  CLAFUR5_00774: Guanine nucleotide-binding protein subunit alpha [K04630]
  CLAFUR5_09657: uncharacterized protein [K07827]
  CLAFUR5_11494: Ras-like protein [K07827]
  CLAFUR5_13013: Ras-like protein RasG [K07827]
  CLAFUR5_09384: Adenylate cyclase [K01768; EC 4.6.1.1]
  CLAFUR5_05816: cAMP-dependent protein kinase type 2 [K04345; EC 2.7.11.11]
  CLAFUR5_06570: cAMP-dependent protein kinase catalytic subunit alpha [K04345; EC 2.7.11.11]
  CLAFUR5_02813: uncharacterized protein [K09468]
  CLAFUR5_09583: Cell pattern formation-associated protein StuA [K12763]
  CLAFUR5_00456: Sporulation protein kinase pit1 [K12765; EC 2.7.11.1]
  CLAFUR5_12236: Cell division control protein 18 [K02213]
  CLAFUR5_01631: Origin recognition complex subunit 1 [K02603]
  CLAFUR5_06660: Origin recognition complex subunit 2 [K02604]
  CLAFUR5_08612: Origin recognition complex subunit 3 [K02605]
  CLAFUR5_08477: Origin recognition complex subunit 4 [K02606]
  CLAFUR5_02689: Origin recognition complex subunit 5 [K02607]
  CLAFUR5_07078: uncharacterized protein [K02608]
  CLAFUR5_09796: DNA replication licensing factor mcm2 [K02540; EC 5.6.2.3]
  CLAFUR5_02672: DNA replication licensing factor mcm3 [K02541; EC 5.6.2.3]
  CLAFUR5_09198: DNA replication licensing factor mcm4 [K02212; EC 5.6.2.3]
  CLAFUR5_06823: DNA replication licensing factor mcm5 [K02209; EC 5.6.2.3]
  CLAFUR5_10903: DNA replication licensing factor mcm6 [K02542; EC 5.6.2.3]
  CLAFUR5_12450: DNA replication licensing factor MCM7 [K02210; EC 5.6.2.3]
  CLAFUR5_04553: Cell division control protein 45 [K06628]
  CLAFUR5_09740: Cell cycle serine/threonine-protein kinase hsk1 [K02214; EC 2.7.11.1]
  CLAFUR5_00697: Hsk1-interacting molecule 1 [K02309]
  CLAFUR5_00589: Serine/threonine-protein kinase cek1 [K12767; EC 2.7.11.36]
  CLAFUR5_06651: Meiotic recombination protein SPO11-1 [K10878]
  CLAFUR5_11682: Meiotic recombination protein DMC1 [K10872]
  CLAFUR5_08654: uncharacterized protein [K12769]
  CLAFUR5_01754: Tyrosine-protein phosphatase CdcA [K06639; EC 3.1.3.16, 3.1.3.48]
  CLAFUR5_02069: Serine/threonine-protein phosphatase PP-Z [K06269; EC 3.1.3.16]
  CLAFUR5_00373: Serine/threonine-protein phosphatase PP1 [K06269; EC 3.1.3.16]
  CLAFUR5_09402: Mitosis inhibitor protein kinase wee1 [K03114; EC 2.7.11.1]
  CLAFUR5_04327: DNA damage checkpoint control protein rad1 [K02830; EC 3.1.11.2]
  CLAFUR5_00170: Cell cycle checkpoint protein RAD17 [K06662]
  CLAFUR5_13969: Serine/threonine-protein kinase chk1 [K02216; EC 2.7.11.1]
  CLAFUR5_01701: Separin [K02365; EC 3.4.22.49]
  CLAFUR5_02212: Structural maintenance of chromosomes protein 1 [K06636]
  CLAFUR5_05672: Chromosome segregation protein SudA [K06669]
  CLAFUR5_02081: Meiotic recombination protein rec8 [K12780]
  CLAFUR5_03308: Cohesin subunit psc3 [K06671]
  CLAFUR5_04493: Mitotic spindle checkpoint component mad2 [K02537]
  CLAFUR5_08825: uncharacterized protein [K06679]
  CLAFUR5_13253: Negative regulator of mitosis [K03348]
  CLAFUR5_13189: Anaphase-promoting complex subunit 2 [K03349]
  CLAFUR5_05544: uncharacterized protein [K03350]
  CLAFUR5_03037: Anaphase-promoting complex subunit 4 [K03351]
  CLAFUR5_06973: Anaphase-promoting complex subunit cut9 [K03353]
  CLAFUR5_06926: Anaphase-promoting complex subunit 8 [K03355]
  CLAFUR5_02759: Anaphase-promoting complex subunit 10 [K03357]
  CLAFUR5_02087: Anaphase-promoting complex subunit 11 [K03358]
  CLAFUR5_04371: WD repeat-containing protein slp1 [K03363]
  CLAFUR5_09570: Checkpoint serine/threonine-protein kinase bub1 [K02178; EC 2.7.11.1]
  CLAFUR5_07742: Serine/threonine-protein phosphatase 2A regulatory subunit delta isoform [K11584]
  CLAFUR5_11102: Serine/threonine-protein phosphatase PP2A catalytic subunit [K04382; EC 3.1.3.16]
  CLAFUR5_01654: Phosphatase PP2A regulatory subunit A [K03456]

Name of this pathway: Meiosis - yeast - Fulvia fulva
KEGG pathway ffu04113
Class: Cellular Processes > Cell growth and death
